Organism: Syntrophobotulus glycolicus DSM 8271. Proteins placed by automatic annotation (unreviewed entries).

Sub-pathway: ppGpp from GTP
Step 1 of 2: GTP diphosphokinase (EC 2.7.6.5). Genes: Sgly_2107 (F0T254)
  GTP + ATP = guanosine 3'-diphosphate 5'-triphosphate + AMP [RHEA:22088]

Not placed at a step:
Other members. Genes: Sgly_0732 (F0T0M9)

Pathway: ppGpp biosynthesis (purine metabolism) in Syntrophobotulus glycolicus DSM 8271.
